Organism: Homo sapiens
Modification: phosphorylation
Evidence: text mining, prediction, high-throughput screens or automatic expansion of pathway diagrams; not curated as such by hand; the effect may be indirect

Proteins and sites reported downstream:
- STAT1: Tyr701 [REACH; PMID 28471454]

Upstream protein: PIAS2
Protein name: E3 SUMO-protein ligase PIAS2